HLA-E
Organism: Homo sapiens

Predicted complexes listed under this subunit:
1. ECEL1, HLA-E [hu.MAP]
2. HLA-E, OGFOD3 [hu.MAP3]
3. ECEL1, HLA-E, SCGB2A2 [hu.MAP2]